# Glutathione metabolism - Candidatus Thiothrix putei
KEGG pathway tput00480
Organism: Candidatus Thiothrix putei (Prokaryotes > Bacteria > other Gammaproteobacteria > Thiothrix)
Projected from a reference pathway through KEGG orthologs, so not all of it need apply to this organism.
Only part of this genome's gene assignments is listed here.
Class: Metabolism > Metabolism of other amino acids

## Glutathione biosynthesis, glutamate => glutathione (module M00118, complete in this genome)
(1) L-Glutamate => gamma-L-Glutamyl-L-cysteine. ATP + L-Glutamate + L-Cysteine <=> ADP + Orthophosphate + gamma-L-Glutamyl-L-cysteine (R00894, EC 6.3.2.2). Catalysed by glutamate---cysteine ligase: gshA (QJT81_03180).
(2) gamma-L-Glutamyl-L-cysteine => Glutathione. ATP + gamma-L-Glutamyl-L-cysteine + Glycine <=> ADP + Orthophosphate + Glutathione (R00497, EC 6.3.2.3). Catalysed by glutathione synthase: gshB (QJT81_01420).

## Further reactions
  NADPH + Glutathione disulfide => NADP+ + Glutathione. 2 Glutathione + NADP+ <=> Glutathione disulfide + NADPH + H+ (R00115, EC 1.8.1.7). Catalysed by glutathione reductase (NADPH): gorA (QJT81_20960).
  Glutathione => Cys-Gly + L-Glutamate. Glutathione + H2O <=> Cys-Gly + L-Glutamate (R00494, EC 3.4.19.13). Catalysed by gamma-glutamyltranspeptidase / glutathione hydrolase: ggt (QJT81_17960).
  Cys-Gly => Glycine + L-Cysteine. Cys-Gly + H2O <=> L-Cysteine + Glycine (R00899, EC 3.4.11.2). Catalysed by aminopeptidase N: pepN (QJT81_14270).
  Glutathione + L-Amino acid => (5-L-Glutamyl)-L-amino acid + Cys-Gly. Glutathione + L-Amino acid <=> Cys-Gly + (5-L-Glutamyl)-L-amino acid (R01262, EC 2.3.2.2). Catalysed by gamma-glutamyltranspeptidase / glutathione hydrolase: ggt.
  R-S-Glutathione => R-S-Cysteinylglycine + L-Glutamate. R-S-Glutathione + H2O <=> R-S-Cysteinylglycine + L-Glutamate (R03916, EC 2.3.2.2). Catalysed by gamma-glutamyltranspeptidase / glutathione hydrolase: ggt.
  R-S-Cysteinylglycine => S-Substituted L-cysteine + Glycine. R-S-Cysteinylglycine + H2O <=> S-Substituted L-cysteine + Glycine (R04951, EC 3.4.11.2). Catalysed by aminopeptidase N: pepN.
  NADP+ => NADPH. Isocitrate + NADP+ <=> 2-Oxoglutarate + CO2 + NADPH + H+ (R00267, EC 1.1.1.42). Catalysed by isocitrate dehydrogenase: icd (QJT81_11265).
  NADP+ => NADPH. 6-Phospho-D-gluconate + NADP+ <=> D-Ribulose 5-phosphate + CO2 + NADPH + H+ (R01528, EC 1.1.1.44). Catalysed by 6-phosphogluconate dehydrogenase: gnd (QJT81_08380), gnd (QJT81_15155).
  NADP+ => NADPH. beta-D-Glucose 6-phosphate + NADP+ <=> D-Glucono-1,5-lactone 6-phosphate + NADPH + H+ (R02736, EC 1.1.1.363, 1.1.1.49). Catalysed by glucose-6-phosphate 1-dehydrogenase: zwf (QJT81_08385), zwf (QJT81_15145).
  Putrescine => Spermidine. S-Adenosylmethioninamine + Putrescine <=> 5'-Methylthioadenosine + Spermidine (R01920, EC 2.5.1.16). Catalysed by spermidine synthase: speE (QJT81_00675).
  Cadaverine => Aminopropylcadaverine. S-Adenosylmethioninamine + Cadaverine <=> 5'-Methylthioadenosine + Aminopropylcadaverine (R08359, EC 2.5.1.16). Catalysed by spermidine synthase: speE.

## Modules complete in this genome
  Glutathione biosynthesis, glutamate => glutathione (M00118)
